Organism: Pseudomonas fluvialis. Proteins placed by automatic annotation (unreviewed entries).

Sub-pathway: dUMP from dCTP (dUTP route)
Step 1 of 2: dCTP deaminase (EC 3.5.4.13). Genes: dcd (HNP49_001380, A0A7X0ERK0)
  dCTP + H2O + H(+) = dUTP + NH4(+) [RHEA:22680]
Step 2 of 2: dUTP diphosphatase (EC 3.6.1.23). Genes: dut (HNP49_000970, A0A7X0ETG9)
  dUTP + H2O = dUMP + diphosphate + H(+) [RHEA:10248]

Pathway: dUMP biosynthesis (pyrimidine metabolism) in Pseudomonas fluvialis.
